Acetoin degradation in Yoonia vestfoldensis

Class: Ketone degradation. Proteins placed by automatic annotation (unreviewed entries).

Other members. Genes: acuC (LOKVESSMR4R_00713, A0A1Y0E9F8)
